ABC transporters - Limosilactobacillus reuteri SD2112
KEGG pathway lru02010
Organism: Limosilactobacillus reuteri SD2112 (Prokaryotes > Bacteria > Bacilli > Limosilactobacillus)
Projected from a reference pathway through KEGG orthologs, so not all of it need apply to this organism.
Class: Environmental Information Processing > Membrane transport

Interactions and regulation (reference wiring, genes placed by orthology):
Orthophosphate is linked to the complex of pstB + pstA + pstC + pstS (relation type not given).
L-Glutamine is linked to the complex of glnQ + HMPREF0538_21241 [glnH] (relation type not given).
L-Aspartate/L-Glutamate/L-Glutamine is linked to the complex of glnH + HMPREF0538_20627 [peb1B]/HMPREF0538_20628 [peb1B] + glnQ (relation type not given).
Spermidine/Putrescine is linked to the complex of potA + HMPREF0538_20815 [potB] + HMPREF0538_20814 [potC] + HMPREF0538_20813 [potD] (relation type not given).
L-Cystine is linked to the complex of artM + HMPREF0538_21499 [tcyB] + HMPREF0538_21501 [tcyA] (relation type not given).
L-Arginine/L-Lysine/L-Histidine is linked to the complex of HMPREF0538_21980 [artQ] + artM (relation type not given).
Betaine/Choline/L-Proline is linked to the complex of HMPREF0538_21359 [opuA] + HMPREF0538_21358 [opuBD]/HMPREF0538_21360 [opuBD] + HMPREF0538_21357 [opuC] (relation type not given).
Bacitracin is linked to the complex of HMPREF0538_20978 [braD] + HMPREF0538_20979 [braE] (relation type not given).
D-Methionine is linked to the complex of HMPREF0538_21367 [metN] + metI + HMPREF0538_20206 [metQ]/HMPREF0538_20733 [metQ]/HMPREF0538_21368 [metQ] (relation type not given).
Cobalt ion is linked to the complex of cbiQ + cbiM + HMPREF0538_20893 [cbiO] + cbiN (relation type not given).
Nickel is linked to the complex of cbiQ + cbiM + HMPREF0538_20893 [cbiO] (relation type not given).
Biotin is linked to HMPREF0538_21988 [bioY] (relation type not given).
Biotin is linked to the complex of HMPREF0538_20560 [ecfT]/HMPREF0538_20838 [ecfT] + HMPREF0538_20562 [ecfA1] + HMPREF0538_21988 [bioY] + HMPREF0538_20561 [ecfA2] (relation type not given).

Genes:
HMPREF0538_20813: ABC transporter, solute-binding protein [K11069]
HMPREF0538_20814: ABC transporter, permease protein [K11070]
HMPREF0538_20815: ABC transporter, permease protein [K11071]
potA (HMPREF0538_20816): putrescine/spermidine ABC transporter ATPase protein [K11072; EC 7.6.2.11]
HMPREF0538_21357: ABC transporter, substrate-binding protein, QAT family [K05845]
HMPREF0538_21358: ABC transporter, permease protein [K05846]
HMPREF0538_21360: ABC transporter, permease protein [K05846]
HMPREF0538_21359: ABC transporter, ATP-binding protein [K05847; EC 7.6.2.9]
rbsD (HMPREF0538_21626): D-ribose pyranase [K06726; EC 5.4.99.62]
pstS (HMPREF0538_20707): phosphate binding protein [K02040]
pstC (HMPREF0538_20706): phosphate ABC transporter, permease protein PstC [K02037]
pstA (HMPREF0538_20705): phosphate ABC transporter, permease protein PstA [K02038]
pstB (HMPREF0538_20704): phosphate ABC transporter, ATP-binding protein [K02036; EC 7.3.2.1]
HMPREF0538_21241: ABC transporter, permease protein [K10036]
glnQ (HMPREF0538_21242): glutamine ABC transporter, ATP-binding protein GlnQ [K10038; EC 7.4.2.1]
glnH (HMPREF0538_20626): ABC transporter glutamine-binding protein GlnH [K10039]
HMPREF0538_20627: putative glutamine ABC transporter permease protein GlnM [K10040]
HMPREF0538_20628: putative glutamine ABC transporter permease protein GlnP [K10040]
glnQ (HMPREF0538_20625): glutamine ABC transporter, ATP-binding protein GlnQ [K10041; EC 7.4.2.1]
HMPREF0538_21501: ABC transporter, substrate-binding protein, family 3 [K02424]
HMPREF0538_21499: ABC transporter, permease protein [K10009]
artM (HMPREF0538_21500): arginine ABC transporter, ATP-binding protein ArtM [K10010; EC 7.4.2.1]
HMPREF0538_21980: ABC transporter, permease protein [K17077]
artM (HMPREF0538_21979): arginine ABC transporter, ATP-binding protein ArtM [K23060; EC 7.4.2.1]
HMPREF0538_20206: NLPA lipoprotein [K02073]
HMPREF0538_20733: NLPA lipoprotein [K02073]
HMPREF0538_21368: NLPA lipoprotein [K02073]
metI (HMPREF0538_21366): D-methionine transport system permease protein MetI [K02072]
HMPREF0538_21367: ABC transporter, ATP-binding protein [K02071]
cbiN (HMPREF0538_20895): cobalt transport protein [K02009]
cbiM (HMPREF0538_20896): cobalamin biosynthesis protein CbiM [K02007]
cbiQ (HMPREF0538_20894): cobalt ABC transporter, permease protein CbiQ [K02008]
HMPREF0538_20893: cobalt ABC transporter, ATP-binding protein [K02006]
HMPREF0538_21988: BioY family protein [K03523]
HMPREF0538_20560: cobalt transport protein [K16785]
HMPREF0538_20838: cobalt transport protein [K16785]
HMPREF0538_20562: ABC transporter, ATP-binding protein [K16786; EC 7.-.-.-]
HMPREF0538_20561: ABC transporter, ATP-binding protein [K16787; EC 7.-.-.-]
HMPREF0538_20500: ABC-2 type transporter [K11051]
HMPREF0538_20499: ABC transporter, ATP-binding protein [K11050]
HMPREF0538_20979: hypothetical protein [K19084]
HMPREF0538_20978: ABC transporter, ATP-binding protein [K19083]
HMPREF0538_21171: putative antigen peptide transporter-like 2 [K18104; EC 7.6.2.2]
HMPREF0538_20870: ABC transporter, ATP-binding protein [K18887]
HMPREF0538_20869: ABC transporter, ATP-binding protein [K18888]
cydC (HMPREF0538_21735): thiol reductant ABC exporter, CydC subunit [K16012]
cydD (HMPREF0538_21734): thiol reductant ABC exporter, CydD subunit [K16013]
HMPREF0538_20684: ABC transporter, ATP-binding protein [K19350]
